# Butanoate metabolism - Pectobacterium aroidearum
KEGG pathway pari00650
Organism: Pectobacterium aroidearum (Prokaryotes > Bacteria > Enterobacteria > Pectobacterium)
Genes are placed on KEGG's reference pathway by orthology. The organism may not use every step.
Class: Metabolism > Carbohydrate metabolism

GABA (gamma-Aminobutyrate) shunt (module M00027, partly present)
Step 1: L-Glutamate => 4-Aminobutanoate. Reaction R00261. No gene is listed for this step.
Step 2: 4-Aminobutanoate <=> Succinate semialdehyde. 4-Aminobutanoate + 2-Oxoglutarate <=> Succinate semialdehyde + L-Glutamate (R01648, EC 2.6.1.19). Catalysed by 4-aminobutyrate aminotransferase: I2D83_11935.
Step 3: Succinate semialdehyde => Succinate. Succinate semialdehyde + NAD+ + H2O <=> Succinate + NADH + H+ (R00713, EC 1.2.1.16). Catalysed by succinate-semialdehyde dehydrogenase / glutarate-semialdehyde dehydrogenase: I2D83_11930, I2D83_20535. Alternatively: Succinate semialdehyde + NADP+ + H2O <=> Succinate + NADPH + H+ (R00714, EC 1.2.1.16, 1.2.1.79). Catalysed by succinate-semialdehyde dehydrogenase / glutarate-semialdehyde dehydrogenase: I2D83_11930, I2D83_20535.

Further reactions
- Acetyl-CoA <=> Acetoacetyl-CoA. 2 Acetyl-CoA <=> CoA + Acetoacetyl-CoA (R00238, EC 2.3.1.9). Catalysed by acetyl-CoA C-acetyltransferase: I2D83_16250.
- Acetoacetyl-CoA <=> Acetoacetate. Acetoacetyl-CoA + Acetate <=> Acetoacetate + Acetyl-CoA (R01359, EC 2.8.3.8). Catalysed by acetate CoA/acetoacetate CoA-transferase alpha subunit: atoD (I2D83_16240); acetate CoA/acetoacetate CoA-transferase beta subunit: I2D83_16245.
- Propan-2-ol <=> Acetone. Propan-2-ol + NAD+ <=> Acetone + NADH + H+ (R10703, EC 1.1.1.-). Catalysed by alcohol dehydrogenase: I2D83_12660.
- Succinate <=> Fumarate. Quinone + Succinate <=> Hydroquinone + Fumarate (R02164, EC 1.3.5.1). Catalysed by succinate dehydrogenase flavoprotein subunit: sdhA (I2D83_15820); succinate dehydrogenase iron-sulfur subunit: I2D83_15815; succinate dehydrogenase cytochrome b subunit: sdhC (I2D83_15830); succinate dehydrogenase membrane anchor subunit: sdhD (I2D83_15825); succinate dehydrogenase flavoprotein subunit: frdA (I2D83_02605); succinate dehydrogenase iron-sulfur subunit: I2D83_02600; succinate dehydrogenase subunit C: frdC (I2D83_02595); succinate dehydrogenase subunit D: frdD (I2D83_02590).
- Pyruvate => Acetyl-CoA. Acetyl-CoA + Formate <=> CoA + Pyruvate (R00212, EC 2.3.1.54). Catalysed by formate C-acetyltransferase: pflB (I2D83_09505).
- Pyruvate => (S)-2-Acetolactate. (S)-2-Acetolactate + CO2 <=> 2 Pyruvate (R00226, EC 2.2.1.6). Catalysed by acetolactate synthase I/II/III large subunit: I2D83_01100, ilvB (I2D83_03685), ilvI (I2D83_03785), alsS (I2D83_18555); acetolactate synthase I/III small subunit: ilvN (I2D83_03680), ilvN (I2D83_03790); acetolactate synthase II small subunit: ilvM (I2D83_01105).
- (S)-2-Acetolactate => (R)-Acetoin. (S)-2-Acetolactate <=> (R)-Acetoin + CO2 (R02948, EC 4.1.1.5). Catalysed by acetolactate decarboxylase: budA (I2D83_18560).
- (R)-Acetoin <=> (R,R)-Butane-2,3-diol. (R,R)-Butane-2,3-diol + NAD+ <=> (R)-Acetoin + NADH + H+ (R02946, EC 1.1.1.4). Catalysed by meso-butanediol dehydrogenase / (S,S)-butanediol dehydrogenase / diacetyl reductase: I2D83_20380.
- Diacetyl => (R)-Acetoin. (R)-Acetoin + NAD+ <=> Diacetyl + NADH + H+ (R02855, EC 1.1.1.303). Catalysed by meso-butanediol dehydrogenase / (S,S)-butanediol dehydrogenase / diacetyl reductase: I2D83_20380.
- Diacetyl => (S)-Acetoin. Diacetyl + NADH + H+ <=> (S)-Acetoin + NAD+ (R09078, EC 1.1.1.304). Catalysed by meso-butanediol dehydrogenase / (S,S)-butanediol dehydrogenase / diacetyl reductase: I2D83_20380.
- (S)-Acetoin <=> (S,S)-Butane-2,3-diol. (S,S)-Butane-2,3-diol + NAD+ <=> (S)-Acetoin + NADH + H+ (R03707, EC 1.1.1.76). Catalysed by meso-butanediol dehydrogenase / (S,S)-butanediol dehydrogenase / diacetyl reductase: I2D83_20380.
- Pyruvate => Acetyl-CoA. 2 Reduced ferredoxin + Acetyl-CoA + CO2 + 2 H+ <=> 2 Oxidized ferredoxin + Pyruvate + CoA (R01196, EC 1.2.7.1). Catalysed by pyruvate-ferredoxin/flavodoxin oxidoreductase: nifJ (I2D83_18180).
- Butanal => Butanoyl-CoA. Butanal + CoA + NAD+ <=> Butanoyl-CoA + NADH + H+ (R01172, EC 1.2.1.10). Catalysed by acetaldehyde dehydrogenase / alcohol dehydrogenase: adhE (I2D83_10770).
- Butanoyl-CoA <=> Butanoic acid. Butanoyl-CoA + Acetate <=> Butanoic acid + Acetyl-CoA (R01179, EC 2.8.3.8). Catalysed by acetate CoA/acetoacetate CoA-transferase alpha subunit: atoD; acetate CoA/acetoacetate CoA-transferase beta subunit: I2D83_16245.
- Crotonoyl-CoA <=> (S)-3-Hydroxybutanoyl-CoA. (S)-3-Hydroxybutanoyl-CoA <=> Crotonoyl-CoA + H2O (R03026, EC 4.2.1.17). Catalysed by 3-hydroxyacyl-CoA dehydrogenase / enoyl-CoA hydratase / 3-hydroxybutyryl-CoA epimerase: fadJ (I2D83_07320); 3-hydroxyacyl-CoA dehydrogenase / enoyl-CoA hydratase / 3-hydroxybutyryl-CoA epimerase / enoyl-CoA isomerase: fadB (I2D83_20955).
- (S)-3-Hydroxybutanoyl-CoA <=> Acetoacetyl-CoA. (S)-3-Hydroxybutanoyl-CoA + NAD+ <=> Acetoacetyl-CoA + NADH + H+ (R01975, EC 1.1.1.35). Catalysed by 3-hydroxyacyl-CoA dehydrogenase / enoyl-CoA hydratase / 3-hydroxybutyryl-CoA epimerase: fadJ; 3-hydroxyacyl-CoA dehydrogenase / enoyl-CoA hydratase / 3-hydroxybutyryl-CoA epimerase / enoyl-CoA isomerase: fadB.
- (S)-3-Hydroxybutanoyl-CoA <=> (R)-3-Hydroxybutanoyl-CoA (R03276, EC 5.1.2.3). Catalysed by 3-hydroxyacyl-CoA dehydrogenase / enoyl-CoA hydratase / 3-hydroxybutyryl-CoA epimerase: fadJ; 3-hydroxyacyl-CoA dehydrogenase / enoyl-CoA hydratase / 3-hydroxybutyryl-CoA epimerase / enoyl-CoA isomerase: fadB.
- meso-2,3-Butanediol <=> (R)-Acetoin. meso-2,3-Butanediol + NAD+ <=> (R)-Acetoin + NADH + H+ (R10505, EC 1.1.1.-). Catalysed by meso-butanediol dehydrogenase / (S,S)-butanediol dehydrogenase / diacetyl reductase: I2D83_20380.

Compounds on the reference map, across all species
Pyruvate; Acetyl-CoA; L-Glutamate; 2-Oxoglutarate; Succinate; Succinyl-CoA; Fumarate; Methanol; Butanoyl-CoA; Acetoacetate; Acetone; Succinate semialdehyde; Butanoic acid; Acetoacetyl-CoA; 4-Aminobutanoate; (S)-3-Hydroxy-3-methylglutaryl-CoA; (R)-Malate; Diacetyl; (R)-Acetoin; Crotonoyl-CoA; 4-Hydroxybutanoic acid; (R)-3-Hydroxybutanoate; (S)-3-Hydroxybutanoyl-CoA; Maleic acid; Butanal; (S)-Acetoin; Propan-2-ol; Vinylacetyl-CoA; Glutaconyl-1-CoA; Butanoylphosphate; 2-Hydroxyglutarate; (R,R)-Butane-2,3-diol; (S,S)-Butane-2,3-diol; 2-Hydroxyglutaryl-CoA; (R)-3-Hydroxybutanoyl-CoA; (R)-3-((R)-3-Hydroxybutanoyloxy)butanoate; (S)-2-Acetolactate; 1-Butanol; Poly-beta-hydroxybutyrate; 3-Butynoate; 3-Butyn-1-al; 3-Butyn-1-ol; 4-Hydroxybutyryl-CoA; Methyl acetate; meso-2,3-Butanediol; Propane; Butane

Related pathways
- Glycolysis / Gluconeogenesis; Citrate cycle (TCA cycle); Alanine, aspartate and glutamate metabolism; Arginine and proline metabolism; Pyruvate metabolism; Vitamin B6 metabolism
